A KEGG organism pathway
Organism: Roseobacter litoralis (Prokaryotes > Bacteria > Alphaproteobacteria > Roseobacter)
Projected from a reference pathway through KEGG orthologs, so not all of it need apply to this organism.

Reaction sequence 1 (genes listed for only part of it)
1. D-Erythrose 4-phosphate <=> 4-Phospho-D-erythronate. Reaction R01825. No gene is listed for this step.
2. 4-Phospho-D-erythronate <=> 2-Oxo-3-hydroxy-4-phosphobutanoate. Reaction R04210. No gene is listed for this step.
3. 2-Oxo-3-hydroxy-4-phosphobutanoate <=> O-Phospho-4-hydroxy-L-threonine. O-Phospho-4-hydroxy-L-threonine + 2-Oxoglutarate <=> 2-Oxo-3-hydroxy-4-phosphobutanoate + L-Glutamate (R05085, EC 2.6.1.52). Catalysed by phosphoserine aminotransferase: serC (RLO149_c044480).
4. O-Phospho-4-hydroxy-L-threonine => 2-Amino-3-oxo-4-phosphonooxybutyrate. O-Phospho-4-hydroxy-L-threonine + NAD+ <=> 2-Amino-3-oxo-4-phosphonooxybutyrate + NADH + H+ (R05681, EC 1.1.1.262). Catalysed by 4-hydroxythreonine-4-phosphate dehydrogenase: pdxA (RLO149_c023520).
5. 2-Amino-3-oxo-4-phosphonooxybutyrate => 3-Amino-2-oxopropyl phosphate. 2-Amino-3-oxo-4-phosphonooxybutyrate <=> 3-Amino-2-oxopropyl phosphate + CO2 (R07406, EC 1.1.1.262). Catalysed by 4-hydroxythreonine-4-phosphate dehydrogenase: pdxA.
6. 3-Amino-2-oxopropyl phosphate => Pyridoxine phosphate. 3-Amino-2-oxopropyl phosphate + 1-Deoxy-D-xylulose 5-phosphate <=> Pyridoxine phosphate + Orthophosphate + 2 H2O (R05838, EC 2.6.99.2). Catalysed by pyridoxine 5-phosphate synthase: pdxJ (RLO149_c034240), RLO149_c032310.
7. Pyridoxine phosphate => Pyridoxal phosphate. Pyridoxine phosphate + Oxygen <=> Hydrogen peroxide + Pyridoxal phosphate (R00278, EC 1.4.3.5). Catalysed by pyridoxamine 5'-phosphate oxidase: pdxH (RLO149_c024200).

Further reactions
O-Phospho-4-hydroxy-L-threonine => 4-Hydroxy-L-threonine. O-Phospho-4-hydroxy-L-threonine + H2O <=> 4-Hydroxy-L-threonine + Orthophosphate (R05086, EC 4.2.3.1). Catalysed by threonine synthase: thrC (RLO149_c012780).
Pyridoxine <=> Pyridoxal. Pyridoxine + Oxygen <=> Pyridoxal + Hydrogen peroxide (R01711, EC 1.4.3.5). Catalysed by pyridoxamine 5'-phosphate oxidase: pdxH.
Pyridoxamine phosphate => Pyridoxal phosphate. Pyridoxamine phosphate + H2O + Oxygen <=> Pyridoxal phosphate + Ammonia + Hydrogen peroxide (R00277, EC 1.4.3.5). Catalysed by pyridoxamine 5'-phosphate oxidase: pdxH.
Pyridoxamine <=> Pyridoxal. Pyridoxamine + H2O + Oxygen <=> Pyridoxal + Ammonia + Hydrogen peroxide (R01710, EC 1.4.3.5). Catalysed by pyridoxamine 5'-phosphate oxidase: pdxH.

Name of this pathway: Vitamin B6 metabolism - Roseobacter litoralis
KEGG pathway rli00750
Class: Metabolism > Metabolism of cofactors and vitamins
